Chromatin organisation > DNA methylation > RNA-independent DNA methylation > BRAT1-BRP1 anti-silencing regulator complex
Cucumis sativus, MapMan bin assignment (MapMan store resource 536)

Identifier: 12.5.2.6
Parent bin: Chromatin organisation > DNA methylation > RNA-independent DNA methylation
Child terms with annotated genes: Chromatin organisation > DNA methylation > RNA-independent DNA methylation > BRAT1-BRP1 anti-silencing regulator complex > component BRAT1 (1); Chromatin organisation > DNA methylation > RNA-independent DNA methylation > BRAT1-BRP1 anti-silencing regulator complex > component BRP1 (1)

Chromatin organisation > DNA methylation > RNA-independent DNA methylation > BRAT1-BRP1 anti-silencing regulator complex > component BRAT1 (1):
csav3_6g003880

Chromatin organisation > DNA methylation > RNA-independent DNA methylation > BRAT1-BRP1 anti-silencing regulator complex > component BRP1 (1):
csav3_3g019540
